Pentose and glucuronate interconversions - Danio rerio (zebrafish)
KEGG pathway dre00040
Organism: Danio rerio (zebrafish) (Eukaryotes > Animals > Fishes > Cypriniformes)
Projected from a reference pathway through KEGG orthologs, so not all of it need apply to this organism.
Class: Metabolism > Carbohydrate metabolism

[Glucuronate pathway (uronate pathway) (module M00014, complete in this genome)]
(1) UDP-glucose <=> UDP-glucuronate. UDP-glucose + H2O + 2 NAD+ <=> UDP-glucuronate + 2 NADH + 2 H+ (R00286, EC 1.1.1.22). Catalysed by UDPglucose 6-dehydrogenase: ugdh (116991).
(2) UDP-glucuronate <=> beta-D-Glucuronoside. UDP-glucuronate + ROH <=> UDP + beta-D-Glucuronoside (R01383, EC 2.4.1.17). Catalysed by glucuronosyltransferase: ugt5e1 (100002993), ugt2a1 (100006320), ugt1a2 (100379286), ugt1a7 (100384891), ugt1b2 (100384893), ugt2b1 (100384895), ugt1a6 (100384896), ugt1a5 (100384897), ugt1b5 (100384899), ugt2a3 (100384900), ugt1a4 (100384901), ugt2b5 (100384902), ugt1b3 (100384903), ugt5b1 (100415791), ugt5b3 (100415792), ugt5d1 (100415794), ugt5a5 (100415797), ugt5a4 (100415798), ugt5b2 (100415799), ugt5f1 (100415800), ugt5a3 (322378), ugt1ab (406731), ugt2a2 (553952), ugt5g2 (556049), ugt1b1 (558508), ugt5g1 (570913), 571561, ugt5a1 (641479), ugt1a1 (641488), ugt5b6 (678597), ugt5c2 (751669), ugt2a5 (767705), ugt5a2 (767756), ugt5b4 (791210), ugt2a4 (791613), ugt2b6 (792506), ugt1b4 (795050), ugt1b7 (795261).
(3) beta-D-Glucuronoside => D-Glucuronate. H2O + beta-D-Glucuronoside <=> D-Glucuronate + Alcohol (R01478, EC 3.2.1.31). Catalysed by beta-glucuronidase: gusb (571441); klotho: kl (562316).
(4) D-Glucuronate <=> L-Gulonate. L-Gulonate + NADP+ <=> D-Glucuronate + NADPH + H+ (R01481, EC 1.1.1.2). Catalysed by alcohol dehydrogenase (NADP+): akr1a1a (445326), akr1a1b (799805).
(5) L-Gulonate <=> 3-Dehydro-L-gulonate. L-Gulonate + NAD+ <=> 3-Dehydro-L-gulonate + NADH + H+ (R02640, EC 1.1.1.45). Catalysed by L-gulonate 3-dehydrogenase: cryl1 (751596).
(6) 3-Dehydro-L-gulonate <=> L-Xylulose. Reaction R01905. No gene is listed for this step.
(7) L-Xylulose <=> Xylitol. Xylitol + NADP+ <=> L-Xylulose + NADPH + H+ (R01904, EC 1.1.1.10). Catalysed by L-xylulose reductase: dcxr (550282).
(8) Xylitol <=> D-Xylulose. Xylitol + NAD+ <=> D-Xylulose + NADH + H+ (R01896, EC 1.1.1.14). Catalysed by L-iditol 2-dehydrogenase: sord (570613).
(9) D-Xylulose <=> D-Xylulose 5-phosphate. ATP + D-Xylulose <=> ADP + D-Xylulose 5-phosphate (R01639, EC 2.7.1.17). Catalysed by xylulokinase: xylb (393350).

[Further reactions]
  D-Glucose 1-phosphate => UDP-glucose. UTP + D-Glucose 1-phosphate <=> Diphosphate + UDP-glucose (R00289, EC 2.7.7.9). Catalysed by UTP--glucose-1-phosphate uridylyltransferase: ugp2b (334420), ugp2a (555748).
  D-Glucuronate <=> D-Glucuronate 1-phosphate. ATP + D-Glucuronate <=> ADP + D-Glucuronate 1-phosphate (R01476, EC 2.7.1.43). Catalysed by glucuronokinase: gkup (569254).
  Xylitol <=> D-Xylose. Xylitol + NADP+ <=> D-Xylose + NADPH + H+ (R01431, EC 1.1.1.21). Catalysed by aldehyde reductase: akr1b1.2 (553452).
  D-Xylose => D-Xylonolactone. D-Xylose + NADP+ <=> D-Xylonolactone + NADPH + H+ (R01430, EC 1.1.1.179). Catalysed by dihydrodiol dehydrogenase / D-xylose 1-dehydrogenase (NADP): dhdh.1 (406433), dhdh.2 (449558).
  D-Ribulose 5-phosphate <=> D-Xylulose 5-phosphate (R01529, EC 5.1.3.1). Catalysed by ribulose-phosphate 3-epimerase: rpe (334897).
  D-Ribulose <=> D-Ribulose 5-phosphate. ATP + D-Ribulose <=> ADP + D-Ribulose 5-phosphate (R01526, EC 2.7.1.47). Catalysed by D-ribulokinase: fggy (406567).
  L-Arabitol <=> L-Arabinose. L-Arabitol + NAD+ <=> L-Arabinose + NADH + H+ (R01758, EC 1.1.1.21). Catalysed by aldehyde reductase: akr1b1.2.
  L-Arabitol <=> L-Arabinose. L-Arabitol + NADP+ <=> L-Arabinose + NADPH + H+ (R01759, EC 1.1.1.21). Catalysed by aldehyde reductase: akr1b1.2.
  D-Ribitol 5-phosphate <=> CDP-ribitol. CTP + D-Ribitol 5-phosphate <=> Diphosphate + CDP-ribitol (R02921, EC 2.7.7.40). Catalysed by D-ribitol-5-phosphate cytidylyltransferase: crppa (798716).

[Other genes on the map]
  322350

[Compounds on the reference map, across all species]
Pyruvate; 2-Oxoglutarate; UDP-glucose; D-Glucose 1-phosphate; Glycerone phosphate; Glycerol; UDP-glucuronate; D-Xylose; D-Glucuronate; D-Ribulose 5-phosphate; 2-Dehydro-3-deoxy-D-gluconate; D-Arabinose; D-Xylulose 5-phosphate; L-Arabinose; Glycolaldehyde; D-Ribulose; D-Xylulose; L-Xylulose; D-Galacturonate; Xylitol; 2,5-Dioxopentanoate; Pectate; Ribitol; D-Lyxose; D-Xylonate; L-Ribulose; D-Mannonate; L-Arabitol; D-Tagaturonate; 3-Dehydro-L-gulonate; Pectin; CDP-ribitol; L-Gulonate; D-Altronate; D-Fructuronate; D-Ribitol 5-phosphate; L-Ribulose 5-phosphate; L-Lyxose; D-Arabitol; D-Xylonolactone; Digalacturonate; L-Glyceraldehyde; D-Xylono-1,4-lactone; beta-D-Glucuronoside; L-Xylulose 5-phosphate; 2-Dehydro-3-deoxy-D-xylonate; 5-Dehydro-4-deoxy-D-glucuronate; (4S)-4,6-Dihydroxy-2,5-dioxohexanoate; (4R,5S)-4,5,6-Trihydroxy-2,3-dioxohexanoate; D-Glucuronate 1-phosphate; L-Xylonate; L-Lyxonate; 4-(4-Deoxy-alpha-D-gluc-4-enuronosyl)-D-galacturonate; L-Xylulose 1-phosphate; 3-Dehydro-L-gulonate 6-phosphate; L-Galactonate; 2-Dehydro-3-deoxy-L-galactonate; D-Ribulose 1-phosphate; 4-Deoxy-L-threo-hex-4-enopyranuronate

[Modules complete in this genome]
  Glucuronate pathway (uronate pathway) (M00014)

[Related pathways]
  Glycolysis / Gluconeogenesis; Citrate cycle (TCA cycle); Pentose phosphate pathway; Galactose metabolism; Ascorbate and aldarate metabolism; Starch and sucrose metabolism; Amino sugar and nucleotide sugar metabolism; Glycerolipid metabolism; Inositol phosphate metabolism; Riboflavin metabolism

[References]
  Yew WS and Gerlt JA. Utilization of L-ascorbate by Escherichia coli K-12: assignments of functions to products of the yjf-sga and yia-sgb operons. J Bacteriol 184:302-6 (2002) doi:10.1128/JB.184.1.302-306.2002
  Yew WS et al. Evolution of enzymatic activities in the orotidine 5'-monophosphate decarboxylase suprafamily: enhancing the promiscuous D-arabino-hex-3-ulose 6-phosphate synthase reaction catalyzed by 3-keto-L-gulonate 6-phosphate decarboxylase. Biochemistry 44:1807-15 (2005) doi:10.1021/bi047815v
  Yasueda H et al. Bacillus subtilis yckG and yckF encode two key enzymes of the ribulose monophosphate pathway used by methylotrophs, and yckH is required for their expression. J Bacteriol 181:7154-60 (1999) doi:10.1128/JB.181.23.7154-7160.1999
  Ibanez E et al. Role of the yiaR and yiaS genes of Escherichia coli in metabolism of endogenously formed L-xylulose. J Bacteriol 182:4625-7 (2000) doi:10.1128/JB.182.16.4625-4627.2000
  Orita I et al. The archaeon Pyrococcus horikoshii possesses a bifunctional enzyme for formaldehyde fixation via the ribulose monophosphate pathway. J Bacteriol 187:3636-42 (2005) doi:10.1128/JB.187.11.3636-3642.2005
